Membrane Metabolism in Ruegeria atlantica CECT 4292
Subsystem of EMBL GEMs Ruegeria atlantica CECT 4292, a genome-scale metabolic model of Ruegeria atlantica CECT 4292. It holds 10 reactions and 1 gene.
The model file names no subsystems; reactions are grouped by the subsystem or pathway that their identifiers have in BiGG, VMH, KEGG or MetaCyc, so a group may be only a fragment of its pathway.

1. FASm220
   3 H+ + (S)-Methylmalonyl-CoA + 2 NADPH + Arachidic acid → CO2 + CoA + H2O + 2 NADP+ + Methyl behenic acid  (cytosol)
   Genes: RUA4292_RS12975 [WP_058277933_1]

2. FASm240
   3 H+ + (S)-Methylmalonyl-CoA + 2 NADPH + Methyl behenic acid → CO2 + CoA + H2O + 2 NADP+ + Dimethyl lignoceric acid  (cytosol)
   Genes: RUA4292_RS12975 [WP_058277933_1]

3. FASm260
   3 H+ + (S)-Methylmalonyl-CoA + 2 NADPH + Dimethyl lignoceric acid → CO2 + CoA + H2O + 2 NADP+ + Tri-methyl hexacosanoate  (cytosol)
   Genes: RUA4292_RS12975 [WP_058277933_1]

4. FASm280
   3 H+ + (S)-Methylmalonyl-CoA + 2 NADPH + Tri-methyl hexacosanoate → CO2 + CoA + H2O + 2 NADP+ + Tetra-methyl octacosanoate  (cytosol)
   Genes: RUA4292_RS12975 [WP_058277933_1]

5. PDIMAS
   2 H+ + 2 Tetra-methyl octacosanoate + Phthiocerol A → 2 H2O + Phthiocerol dimycocerosate A (Mtb)  (cytosol)

6. GGLUCT2
   5 L Glutamyl L alanine → L-Alanine + 5-Oxoproline  (cytosol)

7. PREPTHS
   14 H+ + 2 Malonyl-CoA + 2 (S)-Methylmalonyl-CoA + 10 NADPH + Eicosanoyl-ACP (n-C20:0) → 2 CO2 + 4 CoA + 5 H2O + 10 NADP+ + Phthiocerol precursor bound ACP  (cytosol)

8. PREPHACPH
   H2O + Phthiocerol precursor bound ACP → Acyl carrier protein + H+ + Phthiocerol precursor  (cytosol)

9. PHTHDLS
   H+ + Phthiocerol precursor → CO2 + Phthiodolone  (cytosol)

10. PHTHS
   S-Adenosyl-L-methionine + NADPH + Phthiodolone → S-Adenosyl-L-homocysteine + NADP+ + Phthiocerol A  (cytosol)